Glycolysis in Azospirillum thermophilum

Class: Carbohydrate degradation. Proteins placed by automatic annotation (unreviewed entries).

Sub-pathway: D-glyceraldehyde 3-phosphate and glycerone phosphate from D-glucose
Step 2 of 4: glucose-6-phosphate isomerase (EC 5.3.1.9). Genes: pgi (DEW08_10850, A0A2S2CQD2)
  alpha-D-glucose 6-phosphate = beta-D-fructose 6-phosphate [RHEA:11816]
Step 3 of 4: 6-phosphofructokinase (EC 2.7.1.11). Genes: pfkA (DEW08_13510, A0A2S2CS37), pfkA (DEW08_20535, A0A2S2CVM1)
  beta-D-fructose 6-phosphate + ATP = beta-D-fructose 1,6-bisphosphate + ADP + H(+) [RHEA:16109]
Step 4 of 4: fructose-bisphosphate aldolase (EC 4.1.2.13). Genes: DEW08_00535 (A0A2S2CK97)
  beta-D-fructose 1,6-bisphosphate = D-glyceraldehyde 3-phosphate + dihydroxyacetone phosphate [RHEA:14729]

Sub-pathway: pyruvate from D-glyceraldehyde 3-phosphate
Step 2 of 5: phosphoglycerate kinase (EC 2.7.2.3). Genes: pgk (DEW08_15565, A0A2S2CSI5)
  (2R)-3-phosphoglycerate + ATP = (2R)-3-phospho-glyceroyl phosphate + ADP [RHEA:14801]
Step 4 of 5: phosphopyruvate hydratase (EC 4.2.1.11). Genes: eno (DEW08_01950, A0A2S2CKS5)
  (2R)-2-phosphoglycerate = phosphoenolpyruvate + H2O [RHEA:10164]
Step 5 of 5: pyruvate kinase (EC 2.7.1.40). Genes: pyk (DEW08_27095, A0A2S2CYU7), pyk (DEW08_28930, A0A2S2CZT0)
  pyruvate + ATP = phosphoenolpyruvate + ADP + H(+) [RHEA:18157]
